(R)-pantothenate biosynthesis in Amygdalobacter nucleatus

Class: Cofactor biosynthesis. Proteins placed by automatic annotation (unreviewed entries).

Sub-pathway: (R)-pantoate from 3-methyl-2-oxobutanoate
Step 2 of 2: 2-dehydropantoate 2-reductase (EC 1.1.1.169). Genes: HMPREF1872_00719 (A0A133YDR2)
  (R)-pantoate + NADP(+) = 2-dehydropantoate + NADPH + H(+) [RHEA:16233]
